Protein translocation > chloroplast > thylakoid membrane SRP insertion system > membrane insertase (ALB3/ALB4)
Miscanthus sinensis, MapMan bin assignment (PLAZA 5.0)

Identifier: 23.1.7.5
Parent bin: Protein translocation > chloroplast > thylakoid membrane SRP insertion system

Genes assigned to this bin (5):
Misin01G009100 Misin06G076700 Misin05G072500 Misin01G009000 Misin16G018200
